Ribosome - Pseudomonas stagnisoli
KEGG pathway pstp03010
Organism: Pseudomonas stagnisoli (Prokaryotes > Bacteria > other Gammaproteobacteria > Pseudomonas)
Derived from the reference map by orthology, which does not show that the pathway is active here.
Only part of this genome's gene assignments is listed here.
Class: Genetic Information Processing > Translation

[Genes]
rplK (ACOAPY_03340): large subunit ribosomal protein L11 [K02867]
rplN (ACOAPY_03445): large subunit ribosomal protein L14 [K02874]
rplP (ACOAPY_03430): large subunit ribosomal protein L16 [K02878]
rplX (ACOAPY_03450): large subunit ribosomal protein L24 [K02895]
rpmB (ACOAPY_01720): large subunit ribosomal protein L28 [K02902]
rplC (ACOAPY_03395): large subunit ribosomal protein L3 [K02906]
rpmE (ACOAPY_19090): large subunit ribosomal protein L31 [K02909]
rpmG (ACOAPY_01725): large subunit ribosomal protein L33 [K02913]
rpmJ (ACOAPY_03500): large subunit ribosomal protein L36 [K02919]
rplI (ACOAPY_03940): large subunit ribosomal protein L9 [K02939]
rpsA (ACOAPY_07945): small subunit ribosomal protein S1 [K02945]
rpsL (ACOAPY_03370): small subunit ribosomal protein S12 [K02950]
rpsS (ACOAPY_03415): small subunit ribosomal protein S19 [K02965]
rpsB (ACOAPY_16025): small subunit ribosomal protein S2 [K02967]
rpsF (ACOAPY_03925): small subunit ribosomal protein S6 [K02990]
rpsG (ACOAPY_03375): small subunit ribosomal protein S7 [K02992]
rpsH (ACOAPY_03465): small subunit ribosomal protein S8 [K02994]
rpsI (ACOAPY_17520): small subunit ribosomal protein S9 [K02996]
